L-tryptophan degradation via kynurenine pathway in Lasiodiplodia theobromae

Class: Amino-acid degradation. Proteins placed by automatic annotation (unreviewed entries).

Sub-pathway: L-kynurenine from L-tryptophan
Step 2 of 2: arylformamidase (EC 3.5.1.9). Genes: DBV05_g5305 (A0A5N5DDT7)
  N-formyl-L-kynurenine + H2O = L-kynurenine + formate + H(+) [RHEA:13009]
